Organism: Brassica rapa ssp. Pekinensis
Source: ChinesecabbageCyc enzyme list, placed on PMN pathways by enzyme name (computationally predicted pathway/genome database)

Reaction steps:
1. 2 (2E,6E)-farnesyl diphosphate + NAD(P)H + H+ <=> squalene + 2 diphosphate + NAD(P)+ (EC 2.5.1.21)
   enzyme: squalene synthase, encoded by BRAA03G060040.3.5C, BRAA01G003650.3.5C, BRAA01G003660.3.5C, BRAA08G016280.3.5C
2. squalene + dioxygen + a reduced [NADPH-hemoprotein reductase] => (3S)-2,3-epoxy-2,3-dihydrosqualene + H2O + an oxidized [NADPH-hemoprotein reductase] (EC 1.14.14.17)
   enzyme: squalene,NADPH:oxygen oxidoreductase (2,3-epoxidizing), encoded by BRAA09G006390.3.5C, BRAA09G018700.3.5C, BRAA04G008410.3.5C, BRAA04G017820.3.5C, BRAA09G057880.3.5C, BRAA01G001200.3.5C, BRAA06G032820.3.5C, BRAA06G032830.3.5C, BRAA02G044100.3.5C, BRAA02G044110.3.5C, BRAA02G044120.3.5C
3. (3S)-2,3-epoxy-2,3-dihydrosqualene => cycloartenol (EC 5.4.99.8)
   enzyme: cycloartenol synthase, encoded by BRAA03G042630.3.5C, BRAA07G009890.3.5C
4. S-adenosyl-L-methionine + cycloartenol => H+ + S-adenosyl-L-homocysteine + 24-methylenecycloartanol (EC 2.1.1.41)
   no enzyme is linked to this step in the database
5. 24-methylenecycloartanol + NADH + dioxygen + H+ => 4α-hydroxymethyl,4β,14α-dimethyl-9β,19-cyclo-5α-ergost-24(24^1)-en-3β-ol + NAD+ + H2O (EC 1.14.13)
   no enzyme is linked to this step in the database
6. 4α-hydroxymethyl,4β,14α-dimethyl-9β,19-cyclo-5α-ergost-24(24^1)-en-3β-ol + NADH + dioxygen + H+ => 4α-formyl,4β,14α-dimethyl-9β,19-cyclo-5α-ergost-24(24^1)-en-3β-ol + NAD+ + 2 H2O (EC 1.14.13)
   no enzyme is linked to this step in the database
7. 4α-formyl,4β,14α-dimethyl-9β,19-cyclo-5α-ergost-24(24^1)-en-3β-ol + NADH + dioxygen => 4α-carboxy-4β,14α-dimethyl-9β,19-cyclo-5α-ergost-24(24^1)-en-3β-ol + NAD+ + H2O (EC 1.14.13)
   no enzyme is linked to this step in the database
8. 4α-carboxy-4β,14α-dimethyl-9β,19-cyclo-5α-ergost-24(24^1)-en-3β-ol + NAD+ => cycloeucalenone + NADH + CO2 (EC 1.1.1.eh)
   no enzyme is linked to this step in the database
9. cycloeucalenone + NADPH + H+ => cycloeucalenol + NADP+ (EC 1.1.1.270)
   no enzyme is linked to this step in the database
10. cycloeucalenol => obtusifoliol (EC 5.5.1.9)
   enzyme: cycloeucalenol isomerase, encoded by BRAA03G026560.3.5C, BRAA09G055130.3.5C
11. obtusifoliol + 3 dioxygen + 3 reduced [NADPH-hemoprotein reductase] => 4α-methyl-5α-ergosta-8,14,24(28)-trien-3β-ol + formate + 4 H2O + 3 oxidized [NADPH-hemoprotein reductase] + H+ (EC 1.14.14.154)
   no enzyme is linked to this step in the database
12. 4α-methyl-5α-ergosta-8,14,24(28)-trien-3β-ol + NADPH + H+ => 4α-methyl-5α-ergosta-8,24-dien-3β-ol + NADP+ (EC 1.3.1.70)
   no enzyme is linked to this step in the database
13. 4α-methyl-5α-ergosta-8,24-dien-3β-ol => 24-methylenelophenol (EC 5.3.3.5)
   no enzyme is linked to this step in the database
14. S-adenosyl-L-methionine + 24-methylenelophenol => H+ + 24-ethylidenelophenol + S-adenosyl-L-homocysteine (EC 2.1.1.143)
   enzyme: sterol 24C methyltransferase, encoded by BRAA06G016130.3.5C, BRAA06G016190.3.5C, BRAA07G012850.3.5C, BRAA07G040630.3.5C
15. 24-ethylidenelophenol + NADH + dioxygen + H+ => 4α-hydroxymethyl-stigmasta-7,24(24^1)-dien-3β-ol + NAD+ + H2O (EC 1.14.13)
   no enzyme is linked to this step in the database
16. 4α-hydroxymethyl-stigmasta-7,24(24^1)-dien-3β-ol + NADH + dioxygen + H+ => 4α-formyl-stigmasta-7,24(24^1)-dien-3β-ol + NAD+ + 2 H2O (EC 1.14.13)
   no enzyme is linked to this step in the database
17. 4α-formyl-stigmasta-7,24(24^1)-dien-3β-ol + NADH + dioxygen => 4α-carboxy-stigmasta-7,24(24^1)-dien-3β-ol + NAD+ + H2O (EC 1.14.13)
   no enzyme is linked to this step in the database
18. 4α-carboxy-stigmasta-7,24(24^1)-dien-3β-ol + NAD+ => avenastenone + NADH + CO2 (EC 1.1.1.eh)
   no enzyme is linked to this step in the database
19. avenastenone + NADPH + H+ => avenasterol + NADP+ (EC 1.1.1.270)
   no enzyme is linked to this step in the database
20. avenasterol + 2 ferrocytochrome b5 + dioxygen + 2 H+ => 5-dehydroavenasterol + 2 ferricytochrome b5 + 2 H2O (EC 1.14.19.20)
   no enzyme is linked to this step in the database
21. 5-dehydroavenasterol + NADPH + H+ => isofucosterol + NADP+ (EC 1.3.1.21)
   no enzyme is linked to this step in the database
22. isofucosterol => Δ24-25-sitosterol
   no enzyme is linked to this step in the database
23. Δ24-25-sitosterol + H+ + NADPH => sitosterol + NADP+
   no enzyme is linked to this step in the database
24. sitosterol + a reduced [NADPH-hemoprotein reductase] + dioxygen => stigmasterol + an oxidized [NADPH-hemoprotein reductase] + 2 H2O (EC 1.14.19.41)
   enzyme: C-22 sterol desaturase, encoded by BRAA04G025880.3.5C, BRAA04G025890.3.5C, BRAA05G010570.3.5C
25. 24-methylenelophenol + dioxygen + NADH + H+ => 4α-hydroxymethyl-ergosta-7,24(24^1)-dien-3β-ol + NAD+ + H2O (EC 1.14.13)
   no enzyme is linked to this step in the database
   follows step 13
26. 4α-hydroxymethyl-ergosta-7,24(24^1)-dien-3β-ol + dioxygen + NADH + H+ => 4α-formyl-ergosta-7,24(24^1)-dien-3β-ol + NAD+ + 2 H2O (EC 1.14.13)
   no enzyme is linked to this step in the database
27. 4α-formyl-ergosta-7,24(24^1)-dien-3β-ol + dioxygen + NADH => 4α-carboxy-ergosta-7,24(24^1)-dien-3β-ol + NAD+ + H2O (EC 1.14.13)
   no enzyme is linked to this step in the database
28. 4α-carboxy-ergosta-7,24(24^1)-dien-3β-ol + NAD+ => episterone + NADH + CO2 (EC 1.1.1.eh)
   no enzyme is linked to this step in the database
29. episterone + NADPH + H+ => episterol + NADP+ (EC 1.1.1)
   no enzyme is linked to this step in the database
30. episterol + dioxygen + 2 ferrocytochrome b5 + 2 H+ => ergosta-5,7,24(28)-trien-3β-ol + 2 H2O + 2 ferricytochrome b5 (EC 1.14.19.20)
   enzyme: epi-sterol-desaturase, encoded by BRAA03G031430.3.5C, BRAA03G031440.3.5C, BRAA03G031450.3.5C, BRAA05G042400.3.5C, BRAA01G045300.3.5C, BRAA01G045310.3.5C
31. ergosta-5,7,24(28)-trien-3β-ol + NADPH + H+ => 24-methylenecholesterol + NADP+ (EC 1.3.1.21)
   no enzyme is linked to this step in the database
32. 24-methylenecholesterol => 24-methyldesmosterol
   no enzyme is linked to this step in the database
33. 24-methyldesmosterol + a reduced two electron carrier => 24-epi-campesterol + an oxidized electron carrier (EC 1.3)
   no enzyme is linked to this step in the database
34. 24-epi-campesterol + NADPH + H+ + dioxygen => brassicasterol + NADP+ + 2 H2O (EC 1.14.19.41)
   no enzyme is linked to this step in the database
35. H+ + 24-methyldesmosterol + NADPH => campesterol + NADP+ (EC 1.3)
   no enzyme is linked to this step in the database
   follows step 32
36. campesterol + NADP+ => H+ + crinosterol + NADPH (EC 1.3.1)
   no enzyme is linked to this step in the database

Genes (32): BRAA03G060040.3.5C, BRAA01G003650.3.5C, BRAA01G003660.3.5C, BRAA08G016280.3.5C, BRAA09G006390.3.5C, BRAA09G018700.3.5C, BRAA04G008410.3.5C, BRAA04G017820.3.5C, BRAA09G057880.3.5C, BRAA01G001200.3.5C, BRAA06G032820.3.5C, BRAA06G032830.3.5C, BRAA02G044100.3.5C, BRAA02G044110.3.5C, BRAA02G044120.3.5C, BRAA03G042630.3.5C, BRAA07G009890.3.5C, BRAA03G026560.3.5C, BRAA09G055130.3.5C, BRAA06G016130.3.5C, BRAA06G016190.3.5C, BRAA07G012850.3.5C, BRAA07G040630.3.5C, BRAA04G025880.3.5C, BRAA04G025890.3.5C, BRAA05G010570.3.5C, BRAA03G031430.3.5C, BRAA03G031440.3.5C, BRAA03G031450.3.5C, BRAA05G042400.3.5C, BRAA01G045300.3.5C, BRAA01G045310.3.5C

Pathway name: phytosterol biosynthesis (plants)

Identifier: PWY-2541
Pathway class: Triterpenoid Biosynthesis; Sterol Biosynthesis
Sub-pathways: epoxysqualene biosynthesis
Linked pathways: (2E,6E)-farnesyl diphosphate -> trans, trans-farnesyl diphosphate biosynthesis; campesterol -> brassinosteroid biosynthesis II -> brassinosteroid biosynthesis I
Evidence in the reference record: experimental
References: PMID 15377227, 9927639, 15078327, 10356290, 12215500, 11319028, 12100483

Summary (from the reference record of this pathway):
General Background Sterols are isoprenoid-derived molecules that have essential functions in eukaryotes in general, and in higher plants in particular. In vertebrates cholesterol is by far the major sterol, whereas a mixture of various sterols is present in higher plants: sitosterol (usually predominant), stigmasterol, campesterol, isofucosterol, brassicasterol and cholesterol. Sterols are present in three forms: free sterols (the major form with a free 3β-hydroxyl), steryl esters and steryl glucosides. Free sterols are integral components of the membrane lipid bilayer and thus interact with some molecular species of phosphoglycero(sphingo) lipids. The extent of this interaction plays a functional role in the regulation of membrane fluidity and permeability. Sterols have also been shown to play important roles in embryonic development of vertebrates and the formation of membrane microdomains (rafts), which may constitute signaling centers for multiple pathways [PMID 11278759]. Finally, sterols are precursors of compounds with a high physiological activity such as brassinosteroids, an important class of plant hormones involved in growth and development [PMID 8602526], ecdysteroids in invertebrates [PMID 7791536] and plants, and antheridiol and oogoniols, sexual pheromones of aquatic fungi belonging to the saprolegniale class [PMID 1913877]. In plants: The sterol biosynthesis pathway is essentially linear until reaching 24-methylene lophenol, with a bifurcation downstream of this compound that results in two main pathways leading to 24-methyl- and 24-ethyl-sterols. The simplicity of this pathway is essentially due to i) the relatively high substrate specificity of most enzymes from the postsqualene segment of the biosynthetic chain and ii) to the channeling of substrates/products through microdomains of the endoplasmic reticulum [PMID 15377227]. A number of minor sterols have been detected suggesting that in addition to the main sterol biosynthesis pathway depicted here a number of side pathways exist. Those compounds remain largely undetected until sterol biosynthesis inhibitors are used or genes encoding various enzymes of the biosynthesis pathways are mutated. Our knowledge of the sterol biosynthesis pathway in plants results largely from the study of Arabidopsis thaliana mutants and through detecting the accumulated intermediates and/or functional complementation of the mutant phenotypes with wild type genes. Key Notes on the Enzymes: i) Of the many enzymes involved in the sterol biosynthesis pathway, very few have been purified to homogeneity. Nonetheless many genes encoding those proteins have been cloned in Arabidopsis and have been expressed in heterologous systems where the substrate specificity of the corresponding enzymes has been assessed (see individual comments on particular enzymes). ii) One of the major rate-limiting steps of this pathway is the C-24 methylation of cycloartenol catalyzed by sterol methyltransferases 1 (SMT1). iii) The obtusifoliol 14α-demethylase OBT14DM (CYP51) from Zea mays (corn) has been described as a major potential herbicide target.
